A KEGG organism pathway
Organism: Gemmatimonas phototrophica (Prokaryotes > Bacteria > Gemmatimonadota > Gemmatimonas)
Projected from a reference pathway through KEGG orthologs, so not all of it need apply to this organism.
Only part of this genome's gene assignments is listed here.

## Reaction sequence 1 (genes listed for only part of it)
1) L-Glutamate => N-Acetyl-L-glutamate. Reaction R00259.
2) N-Acetyl-L-glutamate => N-Acetyl-L-glutamate 5-phosphate. ATP + N-Acetyl-L-glutamate <=> ADP + N-Acetyl-L-glutamate 5-phosphate (R02649, EC 2.7.2.8). Catalysed by acetylglutamate kinase: GEMMAAP_01195.
3) N-Acetyl-L-glutamate 5-phosphate => N-Acetyl-L-glutamate 5-semialdehyde. Reaction R03443.
4) N-Acetyl-L-glutamate 5-semialdehyde => N-Acetylornithine. N-Acetylornithine + 2-Oxoglutarate <=> N-Acetyl-L-glutamate 5-semialdehyde + L-Glutamate (R02283, EC 2.6.1.11). Catalysed by acetylornithine/N-succinyldiaminopimelate aminotransferase: GEMMAAP_01200.
5) N-Acetylornithine => L-Ornithine. N-Acetylornithine + H2O <=> Acetate + L-Ornithine (R00669, EC 3.5.1.16). Catalysed by acetylornithine deacetylase: GEMMAAP_03080, GEMMAAP_09640.

## Reaction sequence 2
1) Carbamoyl phosphate + L-Ornithine => L-Citrulline. Carbamoyl phosphate + L-Ornithine <=> Orthophosphate + L-Citrulline (R01398, EC 2.1.3.3). Catalysed by ornithine carbamoyltransferase: GEMMAAP_12665.
2) L-Citrulline + L-Aspartate => N-(L-Arginino)succinate. ATP + L-Citrulline + L-Aspartate <=> AMP + Diphosphate + N-(L-Arginino)succinate (R01954, EC 6.3.4.5). Catalysed by argininosuccinate synthase: GEMMAAP_00935.
3) N-(L-Arginino)succinate => L-Arginine + Fumarate. N-(L-Arginino)succinate <=> Fumarate + L-Arginine (R01086, EC 4.3.2.1). Catalysed by argininosuccinate lyase: GEMMAAP_01180.

## Reaction sequence 3 (genes listed for only part of it)
1) Ammonia => L-Glutamine. ATP + L-Glutamate + Ammonia <=> ADP + Orthophosphate + L-Glutamine (R00253, EC 6.3.1.2). Catalysed by glutamine synthetase: GEMMAAP_01435, GEMMAAP_01685.
2) L-Glutamine => Carbamoyl phosphate. 2 ATP + L-Glutamine + HCO3- + H2O <=> 2 ADP + Orthophosphate + L-Glutamate + Carbamoyl phosphate (R00575, EC 6.3.5.5). Catalysed by carbamoyl-phosphate synthase large subunit: carB (GEMMAAP_10225).
3) Carbamoyl phosphate => L-Citrulline. Reaction R01398 (GEMMAAP_12665), as in step 1 of reaction sequence 2.
4) L-Citrulline => N-(L-Arginino)succinate. Reaction R01954 (GEMMAAP_00935), as in step 2 of reaction sequence 2.
5) N-(L-Arginino)succinate => L-Arginine. Reaction R01086 (GEMMAAP_01180), as in step 3 of reaction sequence 2.
6) L-Arginine => CO2 + Ammonia. Reaction R13308.

## Further reactions
N-Acetyl-L-citrulline => L-Citrulline. N-Acetyl-L-citrulline + H2O <=> Acetate + L-Citrulline (R09107, EC 3.5.1.16). Catalysed by acetylornithine deacetylase: GEMMAAP_03080, GEMMAAP_09640.
L-Arginine => L-Ornithine + Urea. L-Arginine + H2O <=> L-Ornithine + Urea (R00551, EC 3.5.3.1). Catalysed by arginase: GEMMAAP_16420.
L-Glutamate <=> Ammonia. L-Glutamate + NAD+ + H2O <=> 2-Oxoglutarate + Ammonia + NADH + H+ (R00243, EC 1.4.1.3). Catalysed by glutamate dehydrogenase (NAD(P)+): GEMMAAP_08675, GEMMAAP_17625.
L-Glutamate <=> Ammonia. L-Glutamate + NADP+ + H2O <=> 2-Oxoglutarate + Ammonia + NADPH + H+ (R00248, EC 1.4.1.3). Catalysed by glutamate dehydrogenase (NAD(P)+): GEMMAAP_08675, GEMMAAP_17625.
L-Glutamine => Ammonia. L-Glutamine + H2O <=> L-Glutamate + Ammonia (R00256, EC 3.5.1.2, 6.3.5.5). Catalysed by carbamoyl-phosphate synthase large subunit: carB; phosphoribosylformylglycinamidine synthase subunit PurQ / glutaminase: GEMMAAP_09380.
2-Oxoglutarate => L-Glutamate. L-Aspartate + 2-Oxoglutarate <=> Oxaloacetate + L-Glutamate (R00355, EC 2.6.1.1). Catalysed by aspartate aminotransferase: GEMMAAP_04675.

Name of this pathway: Arginine biosynthesis - Gemmatimonas phototrophica
KEGG pathway gph00220
Class: Metabolism > Amino acid metabolism

## Modules complete in this genome
Ornithine biosynthesis, glutamate => ornithine (M00028)
Arginine biosynthesis, ornithine => arginine (M00844)
